Pathway: Other glycan degradation - Salvia splendens (scarlet sage)
KEGG pathway sspl00511
Organism: Salvia splendens (scarlet sage) (Eukaryotes > Plants > Eudicots > Mint family)
The steps and any description are KEGG's general ones. This genome's genes are matched to them by orthology.
Class: Metabolism > Glycan biosynthesis and metabolism

## Genes
- 121805518: beta-galactosidase-like [K01190; EC 3.2.1.23]
- 121808278: beta-galactosidase-like [K01190; EC 3.2.1.23]
- 121748558: probable alpha-mannosidase At5g13980 isoform X1 [K01191; EC 3.2.1.24]
- 121751899: probable alpha-mannosidase At5g13980 [K01191; EC 3.2.1.24]
- 121756848: alpha-mannosidase At3g26720 [K01191; EC 3.2.1.24]
- 121772581: alpha-mannosidase isoform X1 [K01191; EC 3.2.1.24]
- 121804594: probable alpha-mannosidase At5g13980 [K01191; EC 3.2.1.24]
- 121809626: probable alpha-mannosidase At5g13980 [K01191; EC 3.2.1.24]
- 121748776: alpha-L-fucosidase 1-like [K01206; EC 3.2.1.51]
- 121750420: alpha-L-fucosidase 1-like [K01206; EC 3.2.1.51]
- 121758978: alpha-L-fucosidase 1-like [K01206; EC 3.2.1.51]
- 121781775: alpha-L-fucosidase 1-like [K01206; EC 3.2.1.51]
- 121791668: alpha-L-fucosidase 1-like [K01206; EC 3.2.1.51]
- 121806020: alpha-L-fucosidase 1-like [K01206; EC 3.2.1.51]
- 121744279: cytosolic endo-beta-N-acetylglucosaminidase 1-like [K01227; EC 3.2.1.96]
- 121800202: probable isoaspartyl peptidase/L-asparaginase 3 [K01444; EC 3.5.1.26]
- 121794204: beta-galactosidase 17-like [K12309; EC 3.2.1.23]
- 121797769: beta-galactosidase 17-like isoform X1 [K12309; EC 3.2.1.23]
- 121752078: beta-hexosaminidase 3-like isoform X1 [K12373; EC 3.2.1.52]
- 121752079: beta-hexosaminidase 3-like [K12373; EC 3.2.1.52]
- 121774753: beta-hexosaminidase 2-like [K12373; EC 3.2.1.52]
- 121775156: beta-hexosaminidase 1-like [K12373; EC 3.2.1.52]
- 121777512: beta-hexosaminidase 2-like [K12373; EC 3.2.1.52]
- 121777632: beta-hexosaminidase 1-like [K12373; EC 3.2.1.52]
- 121780155: beta-hexosaminidase 3-like isoform X1 [K12373; EC 3.2.1.52]
- 121782925: beta-hexosaminidase 3-like isoform X1 [K12373; EC 3.2.1.52]
- 121784665: beta-hexosaminidase 3-like isoform X1 [K12373; EC 3.2.1.52]
- 121784666: beta-hexosaminidase 3-like [K12373; EC 3.2.1.52]
- 121791188: LOW QUALITY PROTEIN: beta-hexosaminidase 2-like [K12373; EC 3.2.1.52]
- 121804426: beta-hexosaminidase 1-like [K12373; EC 3.2.1.52]
- 121755105: alpha-L-fucosidase 2-like [K15923; EC 3.2.1.51]
- 121758098: alpha-L-fucosidase 2-like isoform X1 [K15923; EC 3.2.1.51]
- 121754741: non-lysosomal glucosylceramidase-like [K17108; EC 3.2.1.45]
- 121759006: non-lysosomal glucosylceramidase [K17108; EC 3.2.1.45]
- 121772147: non-lysosomal glucosylceramidase-like isoform X1 [K17108; EC 3.2.1.45]
- 121775198: non-lysosomal glucosylceramidase-like [K17108; EC 3.2.1.45]
- 121777402: non-lysosomal glucosylceramidase-like [K17108; EC 3.2.1.45]
- 121808237: non-lysosomal glucosylceramidase-like [K17108; EC 3.2.1.45]
